Tyrosine metabolism - Stylophora pistillata (Smooth Cauliflower Coral)
KEGG pathway spis00350
Organism: Stylophora pistillata (Smooth Cauliflower Coral) (Eukaryotes > Animals > other Eumetazoa > Cnidarians)
The steps and any description are KEGG's general ones. This genome's genes are matched to them by orthology.
Class: Metabolism > Amino acid metabolism

## Tyrosine degradation, tyrosine => homogentisate (module M00044, partly present)
1. L-Tyrosine <=> 3-(4-Hydroxyphenyl)pyruvate. L-Tyrosine + 2-Oxoglutarate <=> 3-(4-Hydroxyphenyl)pyruvate + L-Glutamate (R00734, EC 2.6.1.1, 2.6.1.5, 2.6.1.9). Catalysed by tyrosine aminotransferase: 111340817; histidinol-phosphate aminotransferase: 111341989; aspartate aminotransferase, cytoplasmic: 111326311; aspartate aminotransferase, mitochondrial: 111332599.
2. 3-(4-Hydroxyphenyl)pyruvate => Homogentisate. Reaction R02521. No gene is listed for this step.
3. Homogentisate => 4-Maleylacetoacetate. Homogentisate + Oxygen <=> 4-Maleylacetoacetate (R02519, EC 1.13.11.5). Catalysed by homogentisate 1,2-dioxygenase: 111334164.
4. 4-Maleylacetoacetate <=> 4-Fumarylacetoacetate (R03181, EC 5.2.1.2). Catalysed by maleylacetoacetate isomerase: 111337114.
5. 4-Fumarylacetoacetate => Acetoacetate + Fumarate. Acetoacetate + Fumarate <=> 4-Fumarylacetoacetate + H2O (R01364, EC 3.7.1.2). Catalysed by fumarylacetoacetase: 111339971, 111319837.

## Further reactions
L-Tyrosine => 3,4-Dihydroxy-L-phenylalanine. L-Tyrosine + Oxygen <=> 3,4-Dihydroxy-L-phenylalanine + H2O (R00731, EC 1.14.18.1). Catalysed by tyrosinase: 111332088, 111327271, 111347611, 111329757, 111323206, 111339209.
5,6-Dihydroxyindole => Indole-5,6-quinone. 2 5,6-Dihydroxyindole + Oxygen <=> 2 Indole-5,6-quinone + 2 H2O (R04884, EC 1.14.18.1). Catalysed by tyrosinase: 111332088, 111327271, 111347611, 111329757, 111323206, 111339209.
Tyramine => 4-Hydroxyphenylacetaldehyde. Tyramine + H2O + Oxygen <=> 4-Hydroxyphenylacetaldehyde + Ammonia + Hydrogen peroxide (R02382, EC 1.4.3.4). Catalysed by monoamine oxidase: 111332332, 111334443, 111319669.
3-Fumarylpyruvate => Pyruvate + Fumarate. 3-Fumarylpyruvate + H2O <=> Fumarate + Pyruvate (R01085, EC 3.7.1.5). Catalysed by acylpyruvate hydrolase: 111325178, 111325206.
L-Tyrosine => Dopaquinone. 3,4-Dihydroxy-L-phenylalanine + L-Tyrosine + Oxygen <=> Dopaquinone + 3,4-Dihydroxy-L-phenylalanine + H2O (R02078, EC 1.14.18.1). Catalysed by tyrosinase: 111332088, 111327271, 111347611, 111329757, 111323206, 111339209.
3-(4-Hydroxyphenyl)pyruvate <=> 2-Hydroxy-3-(4-hydroxyphenyl)propenoate (R03342, EC 5.3.2.1). Catalysed by phenylpyruvate tautomerase: 111339939.
Dopamine => 3,4-Dihydroxyphenylacetaldehyde. Dopamine + H2O + Oxygen <=> 3,4-Dihydroxyphenylacetaldehyde + Ammonia + Hydrogen peroxide (R04300, EC 1.4.3.4). Catalysed by monoamine oxidase: 111332332, 111334443, 111319669.
3-Methoxytyramine => 3-Methoxy-4-hydroxyphenylacetaldehyde. 3-Methoxytyramine + H2O + Oxygen <=> 3-Methoxy-4-hydroxyphenylacetaldehyde + Hydrogen peroxide + Ammonia (R04890, EC 1.4.3.4). Catalysed by monoamine oxidase: 111332332, 111334443, 111319669.
L-Noradrenaline => 3,4-Dihydroxymandelaldehyde. L-Noradrenaline + H2O + Oxygen <=> 3,4-Dihydroxymandelaldehyde + Ammonia + Hydrogen peroxide (R02532, EC 1.4.3.4). Catalysed by monoamine oxidase: 111332332, 111334443, 111319669.
L-Normetanephrine => 3-Methoxy-4-hydroxyphenylglycolaldehyde. L-Normetanephrine + H2O + Oxygen <=> 3-Methoxy-4-hydroxyphenylglycolaldehyde + Ammonia + Hydrogen peroxide (R04893, EC 1.4.3.4). Catalysed by monoamine oxidase: 111332332, 111334443, 111319669.
L-Adrenaline => 3,4-Dihydroxymandelaldehyde. L-Adrenaline + H2O + Oxygen <=> 3,4-Dihydroxymandelaldehyde + Methylamine + Hydrogen peroxide (R02919, EC 1.4.3.4). Catalysed by monoamine oxidase: 111332332, 111334443, 111319669.
L-Metanephrine => 3-Methoxy-4-hydroxyphenylglycolaldehyde. L-Metanephrine + H2O + Oxygen <=> 3-Methoxy-4-hydroxyphenylglycolaldehyde + Hydrogen peroxide + Methylamine (R04894, EC 1.4.3.4). Catalysed by monoamine oxidase: 111332332, 111334443, 111319669.
3,4-Dihydroxyphenylethyleneglycol <=> 3,4-Dihydroxymandelaldehyde. 3,4-Dihydroxyphenylethyleneglycol + NAD+ <=> 3,4-Dihydroxymandelaldehyde + NADH + H+ (R04880, EC 1.1.1.1). Catalysed by S-(hydroxymethyl)glutathione dehydrogenase / alcohol dehydrogenase: 111328033.
